Organism: Acetobacter lovaniensis. Proteins placed by automatic annotation (unreviewed entries).

Sub-pathway: L-glutamate 5-semialdehyde from L-glutamate
Step 1 of 2: glutamate 5-kinase (EC 2.7.2.11). Genes: proB (HNR55_000687, A0A841QCF1)
  L-glutamate + ATP = L-glutamyl 5-phosphate + ADP [RHEA:14877]
Step 2 of 2: glutamate-5-semialdehyde dehydrogenase (EC 1.2.1.41). Genes: proA (HNR55_002644, A0A841QHM3)
  L-glutamate 5-semialdehyde + phosphate + NADP(+) = L-glutamyl 5-phosphate + NADPH + H(+) [RHEA:19541]

Sub-pathway: L-proline from L-glutamate 5-semialdehyde
Step 1 of 1: pyrroline-5-carboxylate reductase (EC 1.5.1.2). Genes: proC (HNR55_002436, A0A841QHX0)
  L-proline + NAD(+) = (S)-1-pyrroline-5-carboxylate + NADH + 2 H(+) [RHEA:14105]
  L-proline + NADP(+) = (S)-1-pyrroline-5-carboxylate + NADPH + 2 H(+) [RHEA:14109]

Pathway: L-proline biosynthesis (amino-acid biosynthesis) in Acetobacter lovaniensis.
